Organism: Thermosinus carboxydivorans Nor1. Proteins placed by automatic annotation (unreviewed entries).

Sub-pathway: L-ornithine and urea from L-arginine
Step 1 of 1: arginase (EC 3.5.3.1). Genes: TcarDRAFT_0449 (A1HTD3)
  L-arginine + H2O = urea + L-ornithine [RHEA:20569]

Pathway: urea cycle (nitrogen metabolism) in Thermosinus carboxydivorans Nor1.
